AGORA2 Collinsella aerofaciens ERR2230112: Pentose phosphate pathway
Organism: Collinsella aerofaciens ERR2230112
12 reactions and 14 genes.

1. Deoxyribokinase (DRBK), EC 2.7.1.15
   ATP + 2-deoxy-D-ribose -> 2-deoxy-D-ribose 5-phosphate(2-) + ADP + H+  (cytosol)
   Genes: ERR2230112.contigs.RAST.CDS.15

2. 2-Deoxy-D-ribose-5-phosphate acetaldehyde-lyase (DRPAr), EC 4.1.2.4
   2-deoxy-D-ribose 5-phosphate(2-) <-> Acetaldehyde + Glyceraldehyde 3-phosphate  (cytosol)
   Genes: ERR2230112.contigs.RAST.CDS.347

3. 2-dehydro-3-deoxy-D-gluconate-6-phosphate (EDA_R), EC 4.1.2.14
   2-Dehydro-3-deoxy-D-gluconate 6-phosphate <-> Glyceraldehyde 3-phosphate + Pyruvate  (cytosol)
   Genes: ERR2230112.contigs.RAST.CDS.378 and ERR2230112.contigs.RAST.CDS.378

4. Transaldolase (TALA), EC 2.2.1.2
   Glyceraldehyde 3-phosphate + Sedoheptulose 7-phosphate <-> D-Erythrose 4-phosphate + D-Fructose 6-phosphate  (cytosol)
   Genes: ERR2230112.contigs.RAST.CDS.1959 or ERR2230112.contigs.RAST.CDS.1997

5. Sedoheptulose 1,7-bisphosphate D-glyceraldehyde-3-phosphate-lyase (FBA3), EC 4.1.2.13
   Sedoheptulose 1,7-bisphosphate <-> Dihydroxyacetone phosphate + D-Erythrose 4-phosphate  (cytosol)
   Genes: ERR2230112.contigs.RAST.CDS.639

6. Transketolase (TKT2), EC 2.2.1.1
   D-Erythrose 4-phosphate + D-xylulose 5-phosphate(2-) <-> D-Fructose 6-phosphate + Glyceraldehyde 3-phosphate  (cytosol)
   Genes: (ERR2230112.contigs.RAST.CDS.1995 or ERR2230112.contigs.RAST.CDS.700) or (ERR2230112.contigs.RAST.CDS.1996 or ERR2230112.contigs.RAST.CDS.699)

7. Transketolase (TKT1), EC 2.2.1.1
   alpha-D-Ribose 5-phosphate + D-xylulose 5-phosphate(2-) <-> Glyceraldehyde 3-phosphate + Sedoheptulose 7-phosphate  (cytosol)
   Genes: (ERR2230112.contigs.RAST.CDS.700 or ERR2230112.contigs.RAST.CDS.1995) or (ERR2230112.contigs.RAST.CDS.699 or ERR2230112.contigs.RAST.CDS.1996)

8. ATPSedoheptulose 7-phosphate 1-phosphotransferase (PFK_3), EC 2.7.1.11
   ATP + Sedoheptulose 7-phosphate -> ADP + H+ + Sedoheptulose 1,7-bisphosphate  (cytosol)
   Genes: ERR2230112.contigs.RAST.CDS.949

9. Ribokinase (RBK), EC 2.7.1.15
   ATP + D-ribose -> ADP + H+ + alpha-D-Ribose 5-phosphate  (cytosol)
   Genes: ERR2230112.contigs.RAST.CDS.15

10. Phosphoribosylpyrophosphate Synthetase (PRPPS), EC 2.7.6.1
   ATP + alpha-D-Ribose 5-phosphate <-> AMP + H+ + 5-Phospho-alpha-D-ribose 1-diphosphate  (cytosol)
   Genes: ERR2230112.contigs.RAST.CDS.1096

11. Ribose-5-Phosphate Isomerase (RPI), EC 5.3.1.6
   alpha-D-Ribose 5-phosphate <-> D-ribulose 5-phosphate(2-)  (cytosol)
   Genes: ERR2230112.contigs.RAST.CDS.1847

12. Ribulose 5-Phosphate 3-Epimerase (RPE), EC 5.1.3.1
   D-ribulose 5-phosphate(2-) <-> D-xylulose 5-phosphate(2-)  (cytosol)
   Genes: ERR2230112.contigs.RAST.CDS.1787